UDP-alpha-D-glucuronate biosynthesis in Candidatus Termititenax aidoneus

Class: Nucleotide-sugar biosynthesis. Proteins placed by automatic annotation (unreviewed entries).

Sub-pathway: UDP-alpha-D-glucuronate from UDP-alpha-D-glucose
Step 1 of 1: UDP-glucose 6-dehydrogenase (EC 1.1.1.22). Genes: tuaD (NO1_0552, A0A388TA34)
  UDP-alpha-D-glucose + 2 NAD(+) + H2O = UDP-alpha-D-glucuronate + 2 NADH + 3 H(+) [RHEA:23596]
